Mycobactin biosynthesis in Dietzia timorensis

Class: Siderophore biosynthesis. Proteins placed by automatic annotation (unreviewed entries).

Other members. Genes: BJL86_1507 (A0A173LJ32)
